Organism: Pontibacter actiniarum. Proteins placed by automatic annotation (unreviewed entries).

Sub-pathway: S-adenosylmethioninamine from S-adenosyl-L-methionine
Step 1 of 1: adenosylmethionine decarboxylase (EC 4.1.1.50). Genes: speE (CA264_07580, A0A1X9YR25)
  S-adenosyl-L-methionine + H(+) = S-adenosyl 3-(methylsulfanyl)propylamine + CO2 [RHEA:15981]

Pathway: S-adenosylmethioninamine biosynthesis (amine and polyamine biosynthesis) in Pontibacter actiniarum.
